Clusters of the STRING functional association network
Organism: Pan troglodytes

Dystrophin/utrophin, and Syntrophin: SNTB2, SNTG2, UTRN, SNTB1, DMD, DTNB
Sarcoglycan complex: SSPN, SGCG, SGCB, SGCA, SGCD
Mannose type O-glycan biosynthesis: POMGNT1, B3GALNT2, B4GAT1, RXYLT1, POMT2, POMGNT2, POMK, LARGE1, POMT1, LARGE2, FKTN, FKRP
LicD family, and Glycosyltransferase 39-like: POMGNT1, POMT2, POMT1, FKTN, FKRP
Mostly uncharacterized, incl. Staufen, C-terminal, and Inductive cell-cell signaling: SMOC1, ZNF584, AFF3, STAB1, SGCZ, REEP3, HOXD12, SALL1, PDE4D, TSNARE1, TOX3, ARIH2, FBXL17, LGI2, STAU1
Mixed, incl. Staufen, C-terminal, and Sarcoglycan gamma/delta/zeta: AFF3, STAB1, SGCZ, REEP3, STAU1
Mixed, incl. Inductive cell-cell signaling, and Secreted protein acidic and rich in cysteine Ca binding region: SMOC1, HOXD12, SALL1, TOX3, FBXL17, LGI2
Mixed, incl. FHF complex, and Quinone oxidoreductase-like protein 1: FAM167B, HOOK1, FAM160B1, OR52E4, FAM160A2, C12H12orf4, HOOK2, PPP1R21, FAM160A1, TRIM60, ZNF679, ZNF680, HOOK3, OR52E6, ZNF736, LOC736031, SPIDR, GATD1, MAP1S, AKTIP, CRYZL1, FAM120AOS, CRYZL1-2, FAM160B2, CCR6, SERAC1, TBCK, TMEM242
Mixed, incl. FHF complex, and Retinoic acid induced 16-like protein: FAM167B, HOOK1, FAM160B1, OR52E4, FAM160A2, HOOK2, FAM160A1, TRIM60, ZNF679, ZNF680, HOOK3, OR52E6, ZNF736, LOC736031, SPIDR, MAP1S, AKTIP, FAM160B2
FHF complex, and Retinoic acid induced 16-like protein: FAM167B, HOOK1, FAM160B1, FAM160A2, HOOK2, FAM160A1, HOOK3, LOC736031, AKTIP, FAM160B2
FHF complex: HOOK1, FAM160A2, HOOK2, HOOK3, AKTIP
Mixed, incl. Microtubule associated protein 1, and Cellular response to camptothecin: OR52E4, ZNF679, ZNF680, SPIDR, MAP1S
Mixed, incl. Quinone oxidoreductase-like protein 1, and Lactate biosynthetic process: C12H12orf4, PPP1R21, GATD1, CRYZL1, CRYZL1-2, TBCK
Mostly uncharacterized, incl. Xylosyltransferase activity, and Golgi reassembly: GPR153, ZNF33B, OR5M9, C11H11orf65, POGLUT3, TP53AIP1, POGLUT2, EXD1, STARD9, ABCC12, ZNF420, PROM2, SLC25A1, EOGT, POGLUT1, SLC7A14, XXYLT1, BOD1L1, DHX29, PTCD2, PCYOX1L, C6H6orf62, KLHL31, TTLL2, TRIP6, VPS13B, ZNF782, ZNF462, FRRS1L, ZNF248, SCAF11, SHROOM4, TMEM161A, PLEKHG1, NPAP1, ZFHX2, GXYLT1, C1H1orf159, POPDC2, NTMT1, OR10AG1, ZNF33A, ITPRID2, KNCN, MKNK1, TSGA10IP, MAP4K4, ZDHHC24, FRMD8, SVOP, ZNF106, ENSPTRP00000090255, ENSPTRP00000091509
Mostly uncharacterized, incl. TP53 Regulates Transcription of Genes Involved in Cytochrome C Release, and Prominin: GPR153, OR5M9, TP53AIP1, ABCC12, ZNF420, PROM2, SLC7A14, BOD1L1, DHX29, PTCD2, C6H6orf62, KLHL31, TTLL2, TRIP6, FRRS1L, SCAF11, SHROOM4, TMEM161A, PLEKHG1, NPAP1, ZFHX2, C1H1orf159, POPDC2, NTMT1, OR10AG1, ITPRID2, KNCN, MKNK1, TSGA10IP, MAP4K4, FRMD8, SVOP, ZNF106
Mostly uncharacterized, incl. TP53 Regulates Transcription of Genes Involved in Cytochrome C Release, and Prominin: GPR153, OR5M9, TP53AIP1, ABCC12, ZNF420, PROM2, SLC7A14, BOD1L1, PTCD2, TTLL2, FRRS1L, SCAF11, SHROOM4, PLEKHG1, NPAP1, ZFHX2, C1H1orf159, OR10AG1, ITPRID2, KNCN, MKNK1, TSGA10IP, FRMD8, SVOP, ZNF106
Mostly uncharacterized, incl. TP53 Regulates Transcription of Genes Involved in Cytochrome C Release, and Prominin: GPR153, OR5M9, TP53AIP1, ABCC12, ZNF420, PROM2, BOD1L1, PTCD2, TTLL2, SCAF11, SHROOM4, PLEKHG1, NPAP1, ZFHX2, C1H1orf159, OR10AG1, ITPRID2, TSGA10IP, FRMD8, ZNF106
Mostly uncharacterized, incl. Prominin, and Sperm-specific antigen 2 C-terminus: OR5M9, ABCC12, PROM2, BOD1L1, PTCD2, SCAF11, SHROOM4, NPAP1, ZFHX2, C1H1orf159, OR10AG1, ITPRID2, TSGA10IP, FRMD8, ZNF106
Mixed, incl. Mitochondrial 28S ribosomal protein S27, and COMPASS (Complex proteins associated with Set1p) component shg1: BOD1L1, PTCD2, SCAF11, C1H1orf159, ZNF106
Mixed, incl. Nuclear pore complex protein, and ABC transporter transmembrane region: OR5M9, ABCC12, NPAP1, OR10AG1, TSGA10IP
Mixed, incl. Xylosyltransferase activity, and Golgi reassembly: ZNF33B, C11H11orf65, POGLUT3, POGLUT2, EXD1, STARD9, SLC25A1, EOGT, POGLUT1, XXYLT1, PCYOX1L, VPS13B, ZNF782, ZNF462, ZNF248, GXYLT1, ZNF33A, ZDHHC24, ENSPTRP00000090255, ENSPTRP00000091509
Mixed, incl. Golgi reassembly, and START domain: EXD1, STARD9, SLC25A1, PCYOX1L, VPS13B, ZNF782, ZNF462, ZNF248, GXYLT1, ZDHHC24, ENSPTRP00000090255
Mixed, incl. Prenylcysteine lyase, and UDP-D-xylose:beta-D-glucoside alpha-1,3-D-xylosyltransferase activity: SLC25A1, PCYOX1L, ZNF782, ZNF248, GXYLT1, ZDHHC24
Glycosyl transferase CAP10 domain, and Glycosyltransferase 61: POGLUT2, EOGT, POGLUT1, XXYLT1, ENSPTRP00000091509
Mostly uncharacterized, incl. Positive regulation of DNA endoreduplication, and Protein tyrosine kinase collagen receptor activity: UHMK1, DDR2, E2F8, NELL1, BEST3, GLIPR1, ZDHHC17, PAWR, METTL25, KIAA0586, DACT1, MTSS2, SESTD1, TM4SF1, ZNF141, LRRC17, SSNA1, LRRC10, AHCYL2-2, KCNG1, DDR1, IQCE, TSPAN31, ETV1, NAV3, E2F7, PTPRQ, FGD6
Mostly uncharacterized, incl. Protein tyrosine kinase collagen receptor activity, and Vestibular receptor cell morphogenesis: UHMK1, DDR2, NELL1, BEST3, GLIPR1, ZDHHC17, PAWR, METTL25, MTSS2, TM4SF1, LRRC10, KCNG1, DDR1, TSPAN31, NAV3, PTPRQ, FGD6
Mixed, incl. Regulation of hydrogen peroxide-mediated programmed cell death, and Vestibular receptor cell morphogenesis: DDR2, BEST3, GLIPR1, ZDHHC17, PAWR, MTSS2, LRRC10, KCNG1, TSPAN31, NAV3, PTPRQ
Mixed, incl. Venom allergen 5-like, and Bestrophin, RFP-TM, chloride channel: BEST3, GLIPR1, ZDHHC17, LRRC10, TSPAN31
Mixed, incl. Positive regulation of DNA endoreduplication, and Regulation of beta-catenin-TCF complex assembly: E2F8, KIAA0586, DACT1, SESTD1, ZNF141, LRRC17, SSNA1, AHCYL2-2, IQCE, ETV1, E2F7
Positive regulation of DNA endoreduplication, and Negative regulation of calcium ion transmembrane transport via high voltage-gated calcium channel: E2F8, SESTD1, LRRC17, ETV1, E2F7
Cleavage furrow ingression, and Alpha-ketoglutarate-dependent dioxygenase AlkB-like: JMJD4, ALKBH7, ALKBH6, ALKBH4, ALKBH4-2
Mostly uncharacterized, incl. Memo-like protein, and Negative regulation of stress granule assembly: ARMH3, SLC4A1AP, TTC31, AMMECR1L, SLC2A4RG, VILL, ZNF502, PXYLP1, NWD2, SOBP, STYXL1, ZKSCAN5, AKNA, MEGF9, CDC42BPG, SUSD1, SCML4, ZNF732, ZNF418, CCDC115, MEMO1, ENSPTRP00000067923, SLC4A7, ENSPTRP00000074468, ENSPTRP00000077134, ENSPTRP00000077582, LOC100614613, ENSPTRP00000081200, EHF, CK820_G0017956, RNF152, NEK10
Mostly uncharacterized, incl. Memo-like protein, and AKNA domain: ARMH3, SLC4A1AP, TTC31, AMMECR1L, SLC2A4RG, PXYLP1, NWD2, SOBP, ZKSCAN5, AKNA, MEGF9, CDC42BPG, SCML4, MEMO1, ENSPTRP00000067923, SLC4A7, ENSPTRP00000077134, LOC100614613, ENSPTRP00000081200, EHF, RNF152, NEK10
Mixed, incl. Memo-like protein, and AKNA domain: PXYLP1, NWD2, SOBP, AKNA, MEGF9, CDC42BPG, SCML4, MEMO1, ENSPTRP00000067923, SLC4A7, ENSPTRP00000077134, ENSPTRP00000081200, EHF, RNF152, NEK10
Mixed, incl. Memo-like protein, and Polycomb group protein, RNA binding region: PXYLP1, NWD2, SOBP, MEGF9, SCML4, ENSPTRP00000077134, RNF152
Mixed, incl. MEMO1 family, and AMMECR1 domain: ARMH3, SLC4A1AP, AMMECR1L, ZKSCAN5, LOC100614613
Mixed, incl. Negative regulation of stress granule assembly, and Villin headpiece domain: VILL, ZNF502, STYXL1, SUSD1, ZNF732, ZNF418, CCDC115, ENSPTRP00000074468, ENSPTRP00000077582, CK820_G0017956
Mixed, incl. Villin headpiece domain, and Vacuolar proton-transporting V-type ATPase complex assembly: VILL, SUSD1, ZNF732, ZNF418, CCDC115
Negative regulation of stress granule assembly, and Positive regulation by host of viral process: ZNF502, STYXL1, ENSPTRP00000074468, ENSPTRP00000077582, CK820_G0017956
Mostly uncharacterized, incl. DHHA2 domain, and Error-free translesion synthesis: SMPDL3B, GORAB, SPRTN, SPTY2D1, SCYL1, BCDIN3D, CK820_G0016130, RNF113B, LY75, GRB14, POLH, TTPA, E4F1, SCYL2, CIPC, SP9, PRUNE1, BRAT1, SCYL3, PRUNE2, PERP, RCHY1
